A KEGG organism pathway
Organism: Corynebacterium uterequi (Prokaryotes > Bacteria > Actinomycetota > Corynebacterium)
Projected from a reference pathway through KEGG orthologs, so not all of it need apply to this organism.

## Reaction sequence 1 (genes listed for only part of it)
1. L-Aspartate => 4-Phospho-L-aspartate. ATP + L-Aspartate <=> ADP + 4-Phospho-L-aspartate (R00480, EC 2.7.2.4). Catalysed by aspartate kinase: lysC (CUTER_00730).
2. 4-Phospho-L-aspartate => L-Aspartate 4-semialdehyde. L-Aspartate 4-semialdehyde + Orthophosphate + NADP+ <=> 4-Phospho-L-aspartate + NADPH + H+ (R02291, EC 1.2.1.11). Catalysed by aspartate-semialdehyde dehydrogenase: asd (CUTER_00735).
3. L-Aspartate 4-semialdehyde <=> L-Homoserine. L-Homoserine + NAD+ <=> L-Aspartate 4-semialdehyde + NADH + H+ (R01773, EC 1.1.1.3). Catalysed by homoserine dehydrogenase: hom (CUTER_04330). Alternatively: L-Homoserine + NADP+ <=> L-Aspartate 4-semialdehyde + NADPH + H+ (R01775, EC 1.1.1.3). Catalysed by homoserine dehydrogenase: hom.
4. L-Homoserine <=> O-Succinyl-L-homoserine. Succinyl-CoA + L-Homoserine <=> CoA + O-Succinyl-L-homoserine (R01777, EC 2.3.1.46). Catalysed by homoserine O-acetyltransferase/O-succinyltransferase: metX (CUTER_02290).
5. O-Succinyl-L-homoserine => L-Cystathionine. O-Succinyl-L-homoserine + L-Cysteine <=> L-Cystathionine + Succinate (R03260, EC 2.5.1.48). Catalysed by cystathionine gamma-synthase: metB (CUTER_08490).
6. From the product of step 3: L-Homoserine => O-Phospho-L-homoserine. ATP + L-Homoserine <=> ADP + O-Phospho-L-homoserine (R01771, EC 2.7.1.39). Catalysed by homoserine kinase: thrB (CUTER_04335).
7. O-Phospho-L-homoserine => L-Cystathionine. Reaction R13363. No gene is listed for this step.
8. L-Cystathionine => L-Homocysteine. L-Cystathionine + H2O <=> L-Homocysteine + Ammonia + Pyruvate (R01286, EC 4.4.1.13). Catalysed by cysteine-S-conjugate beta-lyase: aecD (CUTER_08065).
9. L-Homocysteine => L-Methionine. 5-Methyltetrahydropteroyltri-L-glutamate + L-Homocysteine <=> Tetrahydropteroyltri-L-glutamate + L-Methionine (R04405, EC 2.1.1.14). Catalysed by 5-methyltetrahydropteroyltriglutamate--homocysteine methyltransferase: metE (CUTER_00165), CUTER_07230.

## Reaction sequence 2
1. L-Serine <=> O-Acetyl-L-serine. L-Serine + Acetyl-CoA <=> O-Acetyl-L-serine + CoA (R00586, EC 2.3.1.30). Catalysed by serine O-acetyltransferase: CUTER_09120.
2. O-Acetyl-L-serine + Hydrogen sulfide => L-Cysteine. O-Acetyl-L-serine + Hydrogen sulfide <=> L-Cysteine + Acetate (R00897, EC 2.5.1.47). Catalysed by cysteine synthase: cysK (CUTER_09115).

## Reaction sequence 3 (genes listed for only part of it)
1. L-Methionine => S-Adenosyl-L-methionine. Orthophosphate + Diphosphate + S-Adenosyl-L-methionine <=> ATP + L-Methionine + H2O (R00177, EC 2.5.1.6). Catalysed by S-adenosylmethionine synthetase: metK (CUTER_05915).
2. S-Adenosyl-L-methionine => S-Adenosyl-L-homocysteine. Reaction R04858. No gene is listed for this step.
3. S-Adenosyl-L-homocysteine => L-Homocysteine. S-Adenosyl-L-homocysteine + H2O <=> Adenosine + L-Homocysteine (R00192, EC 3.13.2.1). Catalysed by adenosylhomocysteinase: ahcY (CUTER_02540).
4. L-Serine + L-Homocysteine => L-Cystathionine. Reaction R01290. No gene is listed for this step.

## Further reactions
  S-Adenosylmethioninamine => 5'-Methylthioadenosine. S-Adenosylmethioninamine + Putrescine <=> 5'-Methylthioadenosine + Spermidine (R01920, EC 2.5.1.16). Catalysed by spermidine synthase: speE (CUTER_08575).
  5'-Methylthioadenosine => 5-Methylthio-D-ribose. 5'-Methylthioadenosine + H2O <=> Adenine + 5-Methylthio-D-ribose (R01401, EC 3.2.2.9). Catalysed by adenosylhomocysteine nucleosidase: CUTER_09985.
  5'-Methylthioadenosine => S-Methyl-5-thio-D-ribose 1-phosphate. 5'-Methylthioadenosine + Orthophosphate <=> Adenine + S-Methyl-5-thio-D-ribose 1-phosphate (R01402, EC 2.4.2.28). Catalysed by purine-nucleoside/S-methyl-5'-thioadenosine phosphorylase / adenosine deaminase: CUTER_07325.
  S-Adenosyl-L-homocysteine => S-Ribosyl-L-homocysteine. S-Adenosyl-L-homocysteine + H2O <=> S-Ribosyl-L-homocysteine + Adenine (R00194, EC 3.2.2.9). Catalysed by adenosylhomocysteine nucleosidase: CUTER_09985.
  Methanethiol => L-Methionine. O-Acetyl-L-homoserine + Methanethiol <=> L-Methionine + Acetate (R00651, EC 2.5.1.49). Catalysed by O-acetylhomoserine (thiol)-lyase: CUTER_02295.
  L-Homocysteine => L-Methionine. S-Methyl-L-methionine + L-Homocysteine <=> 2 L-Methionine (R11063, EC 2.1.1.10). Catalysed by homocysteine S-methyltransferase: mmuM (CUTER_04815).
  L-Homoserine => O-Acetyl-L-homoserine. Acetyl-CoA + L-Homoserine <=> CoA + O-Acetyl-L-homoserine (R01776, EC 2.3.1.31). Catalysed by homoserine O-acetyltransferase/O-succinyltransferase: metX.
  O-Acetyl-L-homoserine => L-Homocysteine. O-Acetyl-L-homoserine + Hydrogen sulfide <=> L-Homocysteine + Acetate (R01287, EC 2.5.1.49). Catalysed by O-acetylhomoserine (thiol)-lyase: CUTER_02295.
  O-Acetyl-L-homoserine => L-Homocysteine. O-Acetyl-L-homoserine + Thiosulfate + Thioredoxin + H+ <=> L-Homocysteine + Sulfite + Thioredoxin disulfide + Acetate (R02026). Catalysed by cystathionine gamma-synthase: metB; O-acetylhomoserine (thiol)-lyase: CUTER_02295.
  O-Acetyl-L-homoserine => L-Cystathionine. O-Acetyl-L-homoserine + L-Cysteine <=> L-Cystathionine + Acetate (R03217, EC 2.5.1.48). Catalysed by cystathionine gamma-synthase: metB.
  O-Succinyl-L-homoserine => 2-Oxobutanoate. O-Succinyl-L-homoserine + H2O <=> 2-Oxobutanoate + Succinate + Ammonia (R00999, EC 2.5.1.48). Catalysed by cystathionine gamma-synthase: metB.
  2-Oxobutanoate <=> (S)-2-Aminobutanoate. (S)-2-Aminobutanoate + 2-Oxoglutarate <=> 2-Oxobutanoate + L-Glutamate (R10991, EC 2.6.1.42). Catalysed by branched-chain amino acid aminotransferase: ilvE (CUTER_07560).
  O-Succinyl-L-homoserine => L-Homocysteine. O-Succinyl-L-homoserine + Hydrogen sulfide <=> L-Homocysteine + Succinate (R01288, EC 2.5.1.48). Catalysed by cystathionine gamma-synthase: metB.
  L-Cysteine <=> Pyruvate. L-Cysteine + H2O <=> Hydrogen sulfide + Pyruvate + Ammonia (R00782, EC 4.4.1.13). Catalysed by cysteine-S-conjugate beta-lyase: aecD.
  Mercaptopyruvate => 3-Mercaptolactate. 3-Mercaptolactate + NAD+ <=> Mercaptopyruvate + NADH + H+ (R03104, EC 1.1.1.27). Catalysed by L-lactate dehydrogenase: ldh (CUTER_10695).
  Mercaptopyruvate => Pyruvate. Mercaptopyruvate + Thioredoxin <=> Hydrogen sulfide + Pyruvate + Thioredoxin disulfide (R03105, EC 2.8.1.2). Catalysed by thiosulfate/3-mercaptopyruvate sulfurtransferase: thtR (CUTER_02425), CUTER_09825.
  L-Cystine => Thiocysteine. L-Cystine + H2O <=> Pyruvate + Ammonia + Thiocysteine (R02408, EC 4.4.1.13). Catalysed by cysteine-S-conjugate beta-lyase: aecD.
  L-Serine => Dehydroalanine. L-Serine <=> Dehydroalanine + H2O (R00590, EC 4.3.1.17). Catalysed by L-serine dehydratase: sdaA (CUTER_06150).
  O-Phospho-L-serine <=> 3-Phosphonooxypyruvate. O-Phospho-L-serine + 2-Oxoglutarate <=> 3-Phosphonooxypyruvate + L-Glutamate (R04173, EC 2.6.1.52). Catalysed by phosphoserine aminotransferase: serC (CUTER_03215).
  3-Phosphonooxypyruvate <=> 3-Phospho-D-glycerate. 3-Phospho-D-glycerate + NAD+ <=> 3-Phosphonooxypyruvate + NADH + H+ (R01513, EC 1.1.1.95). Catalysed by D-3-phosphoglycerate dehydrogenase / 2-oxoglutarate reductase: serA (CUTER_04745).
  O-Phospho-L-serine => L-Cysteine. O-Phospho-L-serine + Hydrogen sulfide <=> L-Cysteine + Orthophosphate (R07274, EC 2.5.1.47). Catalysed by cysteine synthase: cysK.
  (2R)-3-Sulfolactate <=> 3-Sulfopyruvate. (2R)-3-Sulfolactate + NAD+ <=> 3-Sulfopyruvate + NADH + H+ (R07136, EC 1.1.1.37). Catalysed by malate dehydrogenase: mdh (CUTER_08325).

The pathway described above: Cysteine and methionine metabolism - Corynebacterium uterequi
KEGG pathway cut00270
Class: Metabolism > Amino acid metabolism

Cysteine and methionine are sulfur-containing amino acids. Cysteine is synthesized from serine through different pathways in different organism groups. In bacteria and plants, cysteine is converted from serine (via acetylserine) by transfer of hydrogen sulfide. In animals, methionine-derived homocysteine is used as sulfur source and its condensation product with serine (cystathionine) is converted to cysteine. Cysteine is metabolized to pyruvate in multiple routes. Methionine is an essential amino acid, which animals cannot synthesize. In bacteria and plants, methionine is synthesized from aspartate. S-Adenosylmethionine (SAM), synthesized from methionine and ATP, is a methyl group donor in many important transfer reactions including DNA methylation for regulation of gene expression. SAM may also be used to regenerate methionine in the methionine salvage pathway.

## Modules complete in this genome
  Cysteine biosynthesis, serine => cysteine (M00021)
  Methionine biosynthesis, aspartate => homoserine => methionine (M00017)
